# Phagosome - Phalacrocorax aristotelis (European shag)
KEGG pathway parx04145
Organism: Phalacrocorax aristotelis (European shag) (Eukaryotes > Animals > Birds > other Neoaves)
The steps and any description are KEGG's general ones. This genome's genes are matched to them by orthology.
Only part of this genome's gene assignments is listed here.
Class: Cellular Processes > Transport and catabolism

Interactions and regulation (reference wiring, genes placed by orthology)
* The complex of EEA1 + RAB5A/RAB5B/RAB5C binds PIK3C3.
* The complex of DYNC1H1/DYNC1I1/DYNC1I2 + RAB7A/RAB7B + RILP binds the complex of 142048727 [TUBA]/142057363 [TUBA]/142067246 [TUBA] + TUBB6 group (TUBB6, TUBB3, TUBB1, TUBB4B, 142051173 [TUBB], 142053057 [TUBB], 142053058 [TUBB]).
* 142048727 [TUBA]/142057363 [TUBA]/142067246 [TUBA] binds TUBB6 group.

Genes
* PIK3C3 (142049969): phosphatidylinositol 3-kinase [K00914; EC 2.7.1.137]
* PIKFYVE (142057509): 1-phosphatidylinositol-3-phosphate 5-kinase [K00921; EC 2.7.1.150]
* PIK3CA (142059609): phosphatidylinositol-4,5-bisphosphate 3-kinase catalytic subunit alpha/beta/delta [K00922; EC 2.7.1.153]
* PIK3CB (142059935): phosphatidylinositol-4,5-bisphosphate 3-kinase catalytic subunit alpha/beta/delta [K00922; EC 2.7.1.153]
* PIK3CD (142066509): phosphatidylinositol-4,5-bisphosphate 3-kinase catalytic subunit alpha/beta/delta [K00922; EC 2.7.1.153]
* CTSB (142054253): cathepsin B [K01363; EC 3.4.22.1]
* 142049634: cathepsin L [K01365; EC 3.4.22.15]
* CTSL (142049962): cathepsin L [K01365; EC 3.4.22.15]
* CTSK (142048421): cathepsin K [K01371; EC 3.4.22.38]
* CTSD (142057797): cathepsin D [K01379; EC 3.4.23.5]
* DNM3 (142058959): dynamin 1/3 [K01528; EC 3.6.5.5]
* DNM1 (142065753): dynamin 1/3 [K01528; EC 3.6.5.5]
* ATP6V1H (142053400): V-type H+-transporting ATPase subunit H [K02144]
* ATP6V1A (142063622): V-type H+-transporting ATPase subunit A [K02145; EC 7.1.2.2]
* ATP6V0D2 (142053544): V-type H+-transporting ATPase subunit d [K02146]
* ATP6V0D1 (142061160): V-type H+-transporting ATPase subunit d [K02146]
* ATP6V1B2 (142048119): V-type H+-transporting ATPase subunit B [K02147]
* ATP6V1B1 (142056814): V-type H+-transporting ATPase subunit B [K02147]
* ATP6V1C1 (142053633): V-type H+-transporting ATPase subunit C [K02148]
* ATP6V1C2 (142054354): V-type H+-transporting ATPase subunit C [K02148]
* ATP6V1D (142061755): V-type H+-transporting ATPase subunit D [K02149]
* ATP6V1E1 (142067222): V-type H+-transporting ATPase subunit E [K02150]
* ATP6V1G3 (142058360): V-type H+-transporting ATPase subunit G [K02152]
* ATP6V1G1 (142065756): V-type H+-transporting ATPase subunit G [K02152]
* ATP6V0E1 (142061412): V-type H+-transporting ATPase subunit e [K02153]
* ATP6V0E2 (142063881): V-type H+-transporting ATPase subunit e [K02153]
* ATP6V0A4 (142048006): V-type H+-transporting ATPase subunit a [K02154]
* TCIRG1 (142058033): V-type H+-transporting ATPase subunit a [K02154]
* 142065030: V-type H+-transporting ATPase subunit a [K02154]
* ATP6V0A1 (142067940): V-type H+-transporting ATPase subunit a [K02154]
* ATP6V0C (142062816): V-type H+-transporting ATPase 16kDa proteolipid subunit [K02155]
* PIK3R2 (142049233): phosphoinositide-3-kinase regulatory subunit alpha/beta/delta [K02649]
* PIK3R1 (142050821): phosphoinositide-3-kinase regulatory subunit alpha/beta/delta [K02649]
* PIK3R3 (142059214): phosphoinositide-3-kinase regulatory subunit alpha/beta/delta [K02649]
* ATP6V0B (142059248): V-type H+-transporting ATPase 21kDa proteolipid subunit [K03661]
* C3 (142048894): complement component 3 [K03990]
* 142067318: complement component (3b/4b) receptor 1 [K04011]
* CR1 (142067392): complement component (3b/4b) receptor 1 [K04011]
* CD14 (142061386): monocyte differentiation antigen CD14 [K04391]
* RAC1 (142062543): Ras-related C3 botulinum toxin substrate 1 [K04392]
* CFTR (142051724): cystic fibrosis transmembrane conductance regulator [K05031; EC 5.6.1.6]
* 142056585: toll-like receptor 1 [K05398]
* TAP1 (142049054): ATP-binding cassette, subfamily B (MDR/TAP), member 2 [K05653; EC 7.4.2.14]
* TAP2 (142049053): ATP-binding cassette, subfamily B (MDR/TAP), member 3 [K05654; EC 7.4.2.14]
* 142060158: actin beta/gamma 1 [K05692]
* ACTB (142062458): actin beta/gamma 1 [K05692]
* ACTG1 (142065495): actin beta/gamma 1 [K05692]
* ITGB1 (142052430): integrin beta 1 [K05719]
* SYK (142050310): spleen tyrosine kinase [K05855; EC 2.7.10.2]
* CD36 (142051856): CD36 antigen [K06259]
* ITGB2 (142057706): integrin beta 2 [K06464]
* ITGA2 (142050049): integrin alpha 2 [K06481]
* ITGA5 (142048564): integrin alpha 5 [K06484]
* ITGAV (142057627): integrin alpha V [K06487]
* ITGB3 (142067791): integrin beta 3 [K06493]
* CD63 (142048663): CD63 antigen [K06497]
* LAMP1 (142056487): lysosomal-associated membrane protein 1/2 [K06528]
* LAMP2 (142063404): lysosomal-associated membrane protein 1/2 [K06528]
* MRC2 (142067681): C-type mannose receptor 2 [K06560]
* 142048891: C-type lectin domain family 4 member L/M [K06563]
* ITGB5 (142057281): integrin beta 5 [K06588]
* SEC61G (142052914): protein transport protein SEC61 subunit gamma and related proteins [K07342]
* 142048727: tubulin alpha-1C chain [K07374]
* 142057363: tubulin alpha-5 chain [K07374]
* 142067246: tubulin alpha-1C chain-like [K07374]
* 142051173: tubulin beta [K07375]
* 142053057: tubulin beta [K07375]
* 142053058: tubulin beta [K07375]
* TUBB6 (142053278): tubulin beta [K07375]
* TUBB3 (142061123): tubulin beta [K07375]
* TUBB1 (142064142): tubulin beta [K07375]
* TUBB4B (142065849): tubulin beta [K07375]
* RAC2 (142049119): Ras-related C3 botulinum toxin substrate 2 [K07860]
* RAB27A (142060289): Ras-related protein Rab-27A [K07885]
* RAB27B (142049225): Ras-related protein Rab-27B [K07886]
* RAB5A (142052712): Ras-related protein Rab-5A [K07887]
* RAB5B (142048664): Ras-related protein Rab-5B [K07888]
* RAB5C (142067758): Ras-related protein Rab-5C [K07889]
* RAB7A (142058600): Ras-related protein Rab-7A [K07897; EC 3.6.5.2]
* RAB7B (142067226): Ras-related protein Rab-7B [K07898]
* CYBA (142060861): cytochrome b-245, alpha polypeptide [K08009]
* NCF2 (142058863): neutrophil cytosolic factor 2 [K08010]
* NCF4 (142048950): neutrophil cytosolic factor 4 [K08012]
* CALR (142048855): calreticulin [K08057]
* CALR3 (142049819): calreticulin [K08057]
* PIK3R4 (142052777): phosphoinositide-3-kinase, regulatory subunit 4 [K08333; EC 2.7.11.1]
* BECN1 (142068078): beclin [K08334]
* ATG12 (142050424): ubiquitin-like protein ATG12 [K08336]
* ATG7 (142058790): ubiquitin-like modifier-activating enzyme ATG7 [K08337]
* ATG5 (142054600): autophagy-related protein 5 [K08339]
* GABARAPL2 (142060792): GABA(A) receptor-associated protein [K08341]
* GABARAPL1 (142065123): GABA(A) receptor-associated protein [K08341]
* ATG4C (142059089): cysteine protease ATG4 [K08342; EC 3.4.22.-]
* ATG4B (142060058): cysteine protease ATG4 [K08342; EC 3.4.22.-]
* ATG4A (142063438): cysteine protease ATG4 [K08342; EC 3.4.22.-]
* ATG3 (142062887): ubiquitin-like-conjugating enzyme ATG3 [K08343]
* STX7 (142054732): syntaxin 7 [K08488]
* STX18 (142056656): syntaxin 18 [K08492]
* SNAP23 (142062754): synaptosomal-associated protein 23 [K08508]
* VAMP7 (142063043): vesicle-associated membrane protein 7 [K08515]
* SEC22B (142058980): vesicle transport protein SEC22 [K08517]
* SEC61B (142053220): protein transport protein SEC61 subunit beta [K09481]
* 142056342: toll-like receptor 2 type-2 [K10159]
* 142056583: toll-like receptor 6 [K10169]
* DYNC1H1 (142062046): dynein cytoplasmic 1 heavy chain [K10413]
* DYNC1I1 (142052580): dynein cytoplasmic 1 intermediate chain [K10415]
* DYNC1I2 (142057443): dynein cytoplasmic 1 intermediate chain [K10415]
* DYNC2LI1 (142055286): dynein cytoplasmic 2 light intermediate chain [K10417]
* 142060936: dynein light chain roadblock-type [K10419]
* 142060937: dynein light chain roadblock-type [K10419]
* DYNLRB1 (142064246): dynein light chain roadblock-type [K10419]
* DYNLT1 (142054796): dynein light chain Tctex-type 1/3 [K10420]
* DYNLT3 (142059289): dynein light chain Tctex-type 1/3 [K10420]
* 142048569: dynactin 2 [K10424]
* DCTN2 (142048570): dynactin 2 [K10424]
* DCTN3 (142050282): dynactin 3 [K10425]
* DCTN4 (142061518): dynactin 4 [K10426]
* DCTN5 (142062341): dynactin 5 [K10427]
* DCTN6 (142055975): dynactin 6 [K10428]
* 142048833: microtubule-associated protein 1 light chain [K10435]
* MAP1LC3C (142055827): microtubule-associated protein 1 light chain [K10435]
* MAP1LC3B (142060876): microtubule-associated protein 1 light chain [K10435]
* MAP1LC3A (142064243): microtubule-associated protein 1 light chain [K10435]
* SEC61A2 (142051895): protein transport protein SEC61 subunit alpha [K10956]
* SEC61A1 (142058591): protein transport protein SEC61 subunit alpha [K10956]
* ANPEP (142060541): aminopeptidase N [K11140; EC 3.4.11.2]
* HGS (142065213): hepatocyte growth factor-regulated tyrosine kinase substrate [K12182]
* EEA1 (142051519): early endosome antigen 1 [K12478]
* NOS1 (142064669): nitric-oxide synthase, brain [K13240; EC 1.14.13.39]
* VAMP2 (142059941): vesicle-associated membrane protein 2 [K13504]
* STX12 (142066952): syntaxin 12/13 [K13813]
* RILP (142066037): Rab-interacting lysosomal protein [K13883]
* MARCO (142057251): macrophage receptor with collagenous structure [K13884]
* SCARB1 (142064659): scavenger receptor class B, member 1 [K13885]
* ACTR1A (142063478): centractin [K16575]
* ACTR10 (142062164): actin-related protein 10 [K16576]
* THBS1 (142061772): thrombospondin 1 [K16857]
* ATG16L1 (142059987): autophagy-related protein 16-1 [K17890]
* RUBCN (142059842): run domain Beclin-1 interacting and cysteine-rich containing protein [K19330]
* RABGEF1 (142066164): Rab5 GDP/GTP exchange factor [K20131]
* OSBPL1A (142053348): oxysterol-binding protein-related protein 1/2 [K20174]
* OSBPL2 (142064130): oxysterol-binding protein-related protein 1/2 [K20174]
* VPS11 (142067652): vacuolar protein sorting-associated protein 11 [K20179]
* VPS16 (142056826): vacuolar protein sorting-associated protein 16 [K20180]
* VPS18 (142062711): vacuolar protein sorting-associated protein 18 [K20181]
* VPS33A (142064999): vacuolar protein sorting-associated protein 33A [K20182]
* VPS39 (142062745): Vam6/Vps39-like protein vacuolar protein sorting-associated protein 39 [K20183]
* VPS41 (142052888): vacuolar protein sorting-associated protein 41 [K20184]
* MON1A (142058748): vacuolar fusion protein MON1 [K20195]
* UVRAG (142065963): UV radiation resistance-associated gene protein [K21249]
* CYBB (142059287): NADPH oxidase 2 [K21421; EC 1.-.-.-]
* HVCN1 (142064668): voltage-gated hydrogen channel 1 [K22644]
* DNM2 (142048887): dynamin 2 [K23484; EC 3.6.5.5]
* 142061489: T-cell immunoglobulin and mucin domain-containing protein 4 [K26936]
* CCZ1 (142062530): vacuolar fusion protein CCZ1, animal type [K27045]
* GAPVD1 (142065807): GTPase-activating protein and VPS9 domain-containing protein 1 [K27566]
